RNA biosynthesis > organelle machinery > RNA polymerase activities > plastid-encoded RNA polymerase (PEP) complex > essential co-factor components > component FLN2
Quercus lobata, MapMan bin assignment (PLAZA 5.0)

Identifier: 15.6.1.2.2.12
Parent bin: RNA biosynthesis > organelle machinery > RNA polymerase activities > plastid-encoded RNA polymerase (PEP) complex > essential co-factor components

Genes assigned to this bin (1):
- FLN2 (fructokinase-like protein)
